dTDP-L-rhamnose biosynthesis

Organism: Zea mays CML52
Source: MaizeGDB_E2P2_CML52 E2P2 pathway table (computationally predicted pathway/genome database)

Steps:
1. D-glucopyranose 6-phosphate <=> α-D-glucopyranose 1-phosphate (EC 5.4.2.2; PHOSPHOGLUCMUT-RXN)
   enzyme: phosphoglucomutase (alpha-D-glucose-1,6-bisphosphate-dependent), encoded by Zm00019ab053560, Zm00019ab150330, Zm00019ab206380, Zm00019ab294240, Zm00019ab296910, Zm00019ab353780
2. dTTP + α-D-glucopyranose 1-phosphate + H+ => dTDP-α-D-glucose + diphosphate (EC 2.7.7.24; DTDPGLUCOSEPP-RXN)
   no enzyme is linked to this step in the database
3. dTDP-α-D-glucose => H2O + dTDP-4-dehydro-6-deoxy-α-D-glucopyranose (EC 4.2.1.46; DTDPGLUCDEHYDRAT-RXN)
   enzyme: dTDP-glucose 4,6-dehydratase, encoded by Zm00019ab251690
4. dTDP-4-dehydro-6-deoxy-α-D-glucopyranose => dTDP-4-dehydro-β-L-rhamnose (EC 5.1.3.13; DTDPDEHYDRHAMEPIM-RXN)
   enzyme: dTDP-4-dehydrorhamnose 3,5-epimerase, encoded by Zm00019ab240300
5. dTDP-4-dehydro-β-L-rhamnose + NADPH + H+ => dTDP-β-L-rhamnose + NADP+ (EC 1.1.1.133; DTDPDEHYRHAMREDUCT-RXN)
   enzyme: dTDP-4-dehydrorhamnose reductase, encoded by Zm00019ab240300

Genes (8): Zm00019ab053560, Zm00019ab150330, Zm00019ab206380, Zm00019ab294240, Zm00019ab296910, Zm00019ab353780, Zm00019ab251690, Zm00019ab240300

Identifier: DTDPRHAMSYN-PWY
Pathway class: dTDP-sugar Biosynthesis
Evidence in the reference record: experimental

Summary (from the reference record of this pathway):
β-L-rhamnopyranose is a deoxysugar that functions as a building block of the glycan component of the lipopolysaccharide present in ECA, the enterobacterial common antigen, and of the O-antigens of many bacterial species [PMID 11114506, 14670712]. L-rhamnose is also a component of the plant cell wall pectic polysaccharides rhamnogalacturonan type I and rhamnogalacturonan type II and is present in diverse plant secondary metabolites including anthocyanins, flavonoids and triterpenoids. L-rhamnose has also been observed in archaebacteria. For example, it is the terminal saccharide of the tetrasaccharide attached to the surface (S)-layer glycoprotein Asn-498 of the halophilic archaeon Haloferax volcanii [PMID 22029420, 24194539, 24831810]. Some bacteria such as the actinomycete Saccharopolyspora spinosa also utilize β-L-rhamnopyranose as a component of secondary metabolites (see spinosyn A biosynthesis for an example) [PMID 11544225] [PMID 19126547]. Like most deoxysugars, β-L-rhamnopyranose is synthesized in the activated form of a nucleotide sugar - dTDP-β-L-rhamnose. However, at least in some plants, such as mung bean (Vigna radiata), both dTDP-β-L-rhamnose and UDP-β-L-rhamnose act as sugar donors for the rhamnosylation of flavonoids [PMID 13864832]. Biosynthesis starts with α-D-glucopyranose 1-phosphate, which is activated by dTTP and converted to dTDP-4-dehydro-6-deoxy-α-D-glucopyranose in two steps. The first enzyme of the pathway, RmlA (RfbA) (EC 2.7.7.24), catalyzes the transfer of a thymidylmonophosphate nucleotide to α-D-glucopyranose 1-phosphate [PMID 11053865]. The second enzyme, RmlB (EC 4.2.1.46), catalyzes the oxidation of the C4 hydroxyl group of the sugar, followed by dehydration [PMID 10666612, 11243820]. These two steps are common in the synthesis of many modified sugars used for O-antigen synthesis (see superpathway of dTDP-glucose-derived O-antigen building blocks biosynthesis). dTDP-4-dehydro-6-deoxy-α-D-glucopyranose is then converted to dTDP-4-dehydro-β-L-rhamnose by the action of RmlC (EC 5.1.3.13) [PMID 10089454, 10802738]. In most organisms this enzyme only participates in β-L-rhamnopyranose production, although in some streptomyces species it also participates in synthesis of dTDP-4-O-demethyl-β-L-noviose (see dTDP-4-O-demethyl-β-L-noviose biosynthesis) [PMID 15752721]. The final enzyme of this pathway, EC 1.1.1.133, dTDP-4-dehydrorhamnose reductase, reduces the carbon at the 4th position, resulting in β-L-rhamnopyranose [PMID 10666586]. The pathway is ubiquitous and highly conserved in both Gram-positive and Gram-negative bacteria. It is also found in plants, fungi, and lower eukaryotes [PMID 27009306]. The last two enzymatic activities (epimerase and reductase) are performed in plants by one bifunctional enzyme, NRS/ER [PMID 15020741].
